Organism: Brachyspira hyodysenteriae WA1. Proteins placed by automatic annotation (unreviewed entries).

Sub-pathway: D-glyceraldehyde 3-phosphate and acetaldehyde from 2-deoxy-alpha-D-ribose 1-phosphate
Step 2 of 2: deoxyribose-phosphate aldolase (EC 4.1.2.4). Genes: deoC (BHWA1_01546, A0A3B6VJ83)
  2-deoxy-D-ribose 5-phosphate = D-glyceraldehyde 3-phosphate + acetaldehyde [RHEA:12821]

Pathway: 2-deoxy-D-ribose 1-phosphate degradation (carbohydrate degradation) in Brachyspira hyodysenteriae WA1.
